Methionine biosynthesis in Desemzia incerta EGm139

Genome GCF_030126965.1 (Bacilli); 1 of 10 orthologous groups present.

- MetK, S-adenosylmethionine synthetase (COG0192; EC 2.5.1.6): QNK01_RS06780 (WP_284028823.1, 395 aa)
  L-methionine + ATP + H2O = S-adenosyl-L-methionine + phosphate + diphosphate
Not found in this genome: ThrA (COG0460), MetA (COG1897), MetC (COG0626), MET2 (COG2021), MET17 (COG2873), MetE (COG0620), MetH1 (COG0646), MetH2 (COG1410), MetK2 (COG1812)
